A KEGG organism pathway
Organism: Corynebacterium terpenotabidum (Prokaryotes > Bacteria > Actinomycetota > Corynebacterium)
Derived from the reference map by orthology, which does not show that the pathway is active here.

Reaction sequence 1
1) beta-D-Glucose 6-phosphate => D-Glucono-1,5-lactone 6-phosphate. beta-D-Glucose 6-phosphate + NADP+ <=> D-Glucono-1,5-lactone 6-phosphate + NADPH + H+ (R02736, EC 1.1.1.363, 1.1.1.49). Catalysed by glucose-6-phosphate 1-dehydrogenase: A606_05780. Alternatively: beta-D-Glucose 6-phosphate + NAD+ <=> D-Glucono-1,5-lactone 6-phosphate + NADH + H+ (R10907, EC 1.1.1.363). Catalysed by glucose-6-phosphate 1-dehydrogenase: A606_05780.
2) D-Glucono-1,5-lactone 6-phosphate => 6-Phospho-D-gluconate. D-Glucono-1,5-lactone 6-phosphate + H2O <=> 6-Phospho-D-gluconate (R02035, EC 3.1.1.31). Catalysed by 6-phosphogluconolactonase: A606_05790.
3) 6-Phospho-D-gluconate => D-Ribulose 5-phosphate. 6-Phospho-D-gluconate + NADP+ <=> D-Ribulose 5-phosphate + CO2 + NADPH + H+ (R01528, EC 1.1.1.44). Catalysed by 6-phosphogluconate dehydrogenase: A606_05310. Alternatively: 6-Phospho-D-gluconate + NAD+ <=> D-Ribulose 5-phosphate + CO2 + NADH + H+ (R10221, EC 1.1.1.343). Catalysed by 6-phosphogluconate dehydrogenase: A606_05310.
4) D-Ribulose 5-phosphate <=> D-Xylulose 5-phosphate (R01529, EC 5.1.3.1). Catalysed by ribulose-phosphate 3-epimerase: A606_05865.
5) From the product of step 3: D-Ribulose 5-phosphate <=> D-Ribose 5-phosphate. D-Ribose 5-phosphate <=> D-Ribulose 5-phosphate (R01056, EC 5.3.1.6). Catalysed by ribose 5-phosphate isomerase B: A606_03465.
6) D-Ribose 5-phosphate + D-Xylulose 5-phosphate <=> Sedoheptulose 7-phosphate + D-Glyceraldehyde 3-phosphate. Sedoheptulose 7-phosphate + D-Glyceraldehyde 3-phosphate <=> D-Ribose 5-phosphate + D-Xylulose 5-phosphate (R01641, EC 2.2.1.1). Catalysed by transketolase: A606_05770.
7) Sedoheptulose 7-phosphate + D-Glyceraldehyde 3-phosphate <=> D-Erythrose 4-phosphate + D-Fructose 6-phosphate (R08575, EC 2.2.1.2). Catalysed by transaldolase: A606_05775.
8) D-Erythrose 4-phosphate + D-Xylulose 5-phosphate <=> D-Fructose 6-phosphate + D-Glyceraldehyde 3-phosphate. D-Fructose 6-phosphate + D-Glyceraldehyde 3-phosphate <=> D-Erythrose 4-phosphate + D-Xylulose 5-phosphate (R01067, EC 2.2.1.1). Catalysed by transketolase: A606_05770.
9) D-Fructose 6-phosphate <=> alpha-D-Glucose 6-phosphate. alpha-D-Glucose 6-phosphate <=> D-Fructose 6-phosphate (R13199, EC 5.3.1.9). Catalysed by glucose-6-phosphate isomerase: pgi (A606_02970).
10) alpha-D-Glucose 6-phosphate <=> beta-D-Glucose 6-phosphate (R02739, EC 5.3.1.9). Catalysed by glucose-6-phosphate isomerase: pgi.

Reaction sequence 2 (genes listed for only part of it)
1) D-Ribulose 5-phosphate + Formaldehyde <=> D-arabino-Hex-3-ulose 6-phosphate. Reaction R05338. No gene is listed for this step.
2) D-arabino-Hex-3-ulose 6-phosphate <=> D-Fructose 6-phosphate. Reaction R05339. No gene is listed for this step.
3) D-Fructose 6-phosphate => D-Fructose 1,6-bisphosphate. ATP + D-Fructose 6-phosphate <=> ADP + D-Fructose 1,6-bisphosphate (R00756, EC 2.7.1.11). Catalysed by ATP-dependent phosphofructokinase / diphosphate-dependent phosphofructokinase: A606_07245.
4) D-Fructose 1,6-bisphosphate <=> D-Glyceraldehyde 3-phosphate. D-Fructose 1,6-bisphosphate <=> Glycerone phosphate + D-Glyceraldehyde 3-phosphate (R01068, EC 4.1.2.13). Catalysed by fructose-bisphosphate aldolase, class II: A606_01525.

Further reactions
* D-Ribose 5-phosphate <=> 5-Phospho-alpha-D-ribose 1-diphosphate. ATP + D-Ribose 5-phosphate <=> AMP + 5-Phospho-alpha-D-ribose 1-diphosphate (R01049, EC 2.7.6.1). Catalysed by ribose-phosphate pyrophosphokinase: A606_08075.
* D-Fructose 6-phosphate <=> D-Fructose 1,6-bisphosphate. Diphosphate + D-Fructose 6-phosphate <=> Orthophosphate + D-Fructose 1,6-bisphosphate (R00764, EC 2.7.1.90). Catalysed by ATP-dependent phosphofructokinase / diphosphate-dependent phosphofructokinase: A606_07245.
* D-Fructose 1,6-bisphosphate => D-Fructose 6-phosphate. D-Fructose 1,6-bisphosphate + H2O <=> D-Fructose 6-phosphate + Orthophosphate (R00762, EC 3.1.3.11). Catalysed by fructose-1,6-bisphosphatase II: glpX (A606_07815).
* alpha-D-Glucose 6-phosphate <=> beta-D-Fructose 6-phosphate (R02740, EC 5.3.1.9). Catalysed by glucose-6-phosphate isomerase: pgi.
* D-Gluconic acid => 6-Phospho-D-gluconate. ATP + D-Gluconic acid <=> ADP + 6-Phospho-D-gluconate (R01737, EC 2.7.1.12). Catalysed by gluconokinase: A606_00445, A606_02630.
* D-Ribose <=> D-Ribose 5-phosphate. ATP + D-Ribose <=> ADP + D-Ribose 5-phosphate (R01051, EC 2.7.1.15). Catalysed by ribokinase: A606_11825.
* 2-Deoxy-D-ribose 5-phosphate <=> D-Glyceraldehyde 3-phosphate. 2-Deoxy-D-ribose 5-phosphate <=> D-Glyceraldehyde 3-phosphate + Acetaldehyde (R01066, EC 4.1.2.4). Catalysed by deoxyribose-phosphate aldolase: A606_10215.
* Deoxyribose <=> 2-Deoxy-D-ribose 5-phosphate. 2-Deoxy-D-ribose 5-phosphate + ADP <=> Deoxyribose + ATP (R02750, EC 2.7.1.15). Catalysed by ribokinase: A606_11825.

Name of this pathway: Pentose phosphate pathway - Corynebacterium terpenotabidum
KEGG pathway cter00030
Class: Metabolism > Carbohydrate metabolism

Modules complete in this genome
* Pentose phosphate pathway (Pentose phosphate cycle) (M00004)
* PRPP biosynthesis, ribose-5P => PRPP (M00005)
* Pentose phosphate pathway, oxidative phase, glucose-6P => ribulose-5P (M00006)
* Pentose phosphate pathway, non-oxidative phase, fructose-6P => ribose-5P (M00007)
